A KEGG organism pathway
Organism: Brevibacillus choshinensis (Prokaryotes > Bacteria > Bacilli > Brevibacillus)
Genes are placed on KEGG's reference pathway by orthology. The organism may not use every step.
Only part of this genome's gene assignments is listed here.

[Reactions]
- 2-Hydroxy-5-methyl-cis,cis-muconate <=> 2-Oxo-5-methyl-cis-muconate (R05389, EC 5.3.2.6). Catalysed by 4-oxalocrotonate tautomerase: JNE38_24130.
- 2-Oxo-5-methyl-cis-muconate => 2-Hydroxy-cis-hex-2,4-dienoate. 2-Oxo-5-methyl-cis-muconate <=> 2-Hydroxy-cis-hex-2,4-dienoate + CO2 (R05374, EC 4.1.1.77). Catalysed by 2-oxo-3-hexenedioate decarboxylase: JNE38_24125.

This pathway is Xylene degradation - Brevibacillus choshinensis.
KEGG pathway bchs00622
Class: Metabolism > Xenobiotics biodegradation and metabolism
